Organism: Sorghum bicolor
Source: MapMan bin assignment (PLAZA 5.0)

Genes assigned to this bin (4):
- LOC8067493 (uncharacterized LOC8067493)
- LOC8072123 (uncharacterized LOC8072123)
- LOC8077763 (protein PAT1 homolog 1)
- Sobic.003G011300

MapMan bin: RNA processing > RNA surveillance > mRNA deadenylation-dependent decay > mRNA decay factor (PAT1)
Identifier: 16.4.2.5
Parent bin: RNA processing > RNA surveillance > mRNA deadenylation-dependent decay
